Alpha-ribazole biosynthesis in Microvirga brassicacearum

Class: Nucleoside biosynthesis. Proteins placed by automatic annotation (unreviewed entries).

Sub-pathway: alpha-ribazole from 5,6-dimethylbenzimidazole
Step 1 of 2: nicotinate-nucleotide--dimethylbenzimidazole phosphoribosyltransferase (EC 2.4.2.21). Genes: cobT (FEZ63_20785, A0A5N3P5J5)
  5,6-dimethylbenzimidazole + nicotinate beta-D-ribonucleotide = alpha-ribazole 5'-phosphate + nicotinate + H(+) [RHEA:11196]
